Regulon: Carubv10019440m.g targets
Species: Capsella rubella
Database: PlantRegMap
Method: promoter motif matches that lie in conserved elements or pass the FunTFBS conservation filter

Targets with a functional binding site (FunTFBS) (19):
Carubv10016830m.g, Carubv10003916m.g, Carubv10020583m.g, Carubv10000782m.g, Carubv10024780m.g, Carubv10025693m.g, Carubv10007941m.g, Carubv10007460m.g, Carubv10011257m.g, Carubv10026452m.g, Carubv10023695m.g, Carubv10019110m.g, Carubv10007391m.g, Carubv10025318m.g, Carubv10012241m.g, Carubv10003266m.g, Carubv10017883m.g, Carubv10009858m.g, Carubv10025749m.g

Targets with a motif in a conserved element (76):
Carubv10005661m.g, Carubv10026711m.g, Carubv10005181m.g, Carubv10012759m.g, Carubv10015112m.g, Carubv10018990m.g, Carubv10012760m.g, Carubv10006860m.g, Carubv10017398m.g, Carubv10020141m.g, Carubv10026939m.g, Carubv10002136m.g, Carubv10017276m.g, Carubv10026679m.g, Carubv10024283m.g, Carubv10000544m.g, Carubv10011639m.g, Carubv10023693m.g, Carubv10015606m.g, Carubv10023640m.g, Carubv10012492m.g, Carubv10024022m.g, Carubv10024765m.g, Carubv10012246m.g, Carubv10019476m.g,
Carubv10001963m.g, Carubv10022279m.g, Carubv10023856m.g, Carubv10028617m.g, Carubv10008617m.g, Carubv10011881m.g, Carubv10012189m.g, Carubv10020338m.g, Carubv10024874m.g, Carubv10000554m.g, Carubv10025995m.g, Carubv10005672m.g, Carubv10018483m.g, Carubv10013658m.g, Carubv10004154m.g, Carubv10027759m.g, Carubv10018692m.g, Carubv10019083m.g, Carubv10017800m.g, Carubv10003872m.g, Carubv10018882m.g, Carubv10003786m.g, Carubv10012837m.g, Carubv10015741m.g, Carubv10010056m.g,
Carubv10011223m.g, Carubv10021321m.g, Carubv10019794m.g, Carubv10021734m.g, Carubv10007505m.g, Carubv10028563m.g, Carubv10007365m.g, Carubv10006468m.g, Carubv10015475m.g, Carubv10007498m.g, Carubv10019035m.g, Carubv10004736m.g, Carubv10013886m.g, Carubv10002649m.g, Carubv10006810m.g, Carubv10025368m.g, Carubv10026740m.g, Carubv10011511m.g, Carubv10021904m.g, Carubv10023998m.g, Carubv10019123m.g, Carubv10000593m.g, Carubv10019483m.g, Carubv10006450m.g, Carubv10012611m.g,
Carubv10025806m.g
